Vesicle trafficking > post-Golgi trafficking > clathrin coated vesicle (CCV) machinery > TPLATE cargo co-adaptor complex
Helianthus annuus, MapMan bin assignment (PLAZA 5.0)

Identifier: 22.3.1.7
Parent bin: Vesicle trafficking > post-Golgi trafficking > clathrin coated vesicle (CCV) machinery
Child terms with annotated genes: Vesicle trafficking > post-Golgi trafficking > clathrin coated vesicle (CCV) machinery > TPLATE cargo co-adaptor complex > component TPLATE (1); Vesicle trafficking > post-Golgi trafficking > clathrin coated vesicle (CCV) machinery > TPLATE cargo co-adaptor complex > component LOLITA (1); Vesicle trafficking > post-Golgi trafficking > clathrin coated vesicle (CCV) machinery > TPLATE cargo co-adaptor complex > component TWD40 (2); Vesicle trafficking > post-Golgi trafficking > clathrin coated vesicle (CCV) machinery > TPLATE cargo co-adaptor complex > component TASH3 (2); Vesicle trafficking > post-Golgi trafficking > clathrin coated vesicle (CCV) machinery > TPLATE cargo co-adaptor complex > component CAP1/ECA4 (3); Vesicle trafficking > post-Golgi trafficking > clathrin coated vesicle (CCV) machinery > TPLATE cargo co-adaptor complex > component EH (3)

Vesicle trafficking > post-Golgi trafficking > clathrin coated vesicle (CCV) machinery > TPLATE cargo co-adaptor complex > component TPLATE (1):
HanXRQChr14g0450911

Vesicle trafficking > post-Golgi trafficking > clathrin coated vesicle (CCV) machinery > TPLATE cargo co-adaptor complex > component LOLITA (1):
- HanXRQChr02g0046821

Vesicle trafficking > post-Golgi trafficking > clathrin coated vesicle (CCV) machinery > TPLATE cargo co-adaptor complex > component TWD40 (2):
HanXRQChr14g0430631, HanXRQChr15g0468281

Vesicle trafficking > post-Golgi trafficking > clathrin coated vesicle (CCV) machinery > TPLATE cargo co-adaptor complex > component TASH3 (2):
HanXRQChr02g0040541, HanXRQChr05g0138991

Vesicle trafficking > post-Golgi trafficking > clathrin coated vesicle (CCV) machinery > TPLATE cargo co-adaptor complex > component CAP1/ECA4 (3):
HanXRQChr02g0050221, HanXRQChr10g0296821, HanXRQChr13g0403001

Vesicle trafficking > post-Golgi trafficking > clathrin coated vesicle (CCV) machinery > TPLATE cargo co-adaptor complex > component EH (3):
- HanXRQChr14g0442891
- HanXRQChr14g0427401
- HanXRQChr09g0259431
